One subsystem of AGORA2 Parabacteroides distasonis ERR2230165, a genome-scale metabolic model of Parabacteroides distasonis ERR2230165, version 2.01: 3 reactions and 7 genes.
Reactions are grouped by the subsystem they have in other AGORA2 strains.

1. Acetyl Coenzyme A Carboxylase, EC 6.4.1.2
   Acetyl-CoA + ATP + Bicarbonate => ADP + H+ + Malonyl-CoA + phosphate  (cytoplasm)
   Genes: ERR2230165.contigs.RAST.CDS.3256 or ERR2230165.contigs.RAST.CDS.2789
   Rhea 11311; KEGG R00742; MetaNetX MNXR95219

2. Malonyl Coenzyme A-Acp Transacylase, EC 2.3.1.85
   acyl carrier protein + Malonyl-CoA <=> CoA + Malonyl-[acyl-carrier protein]  (cytoplasm)
   Genes: ERR2230165.contigs.RAST.CDS.2338
   MetaNetX MNXR35619

3. Acetyl Coenzyme A Acp Transacylase, EC 2.3.1.38
   acyl carrier protein + Acetyl-CoA <=> Acetyl-ACP + CoA  (cytoplasm)
   Genes: (ERR2230165.contigs.RAST.CDS.414 or ERR2230165.contigs.RAST.CDS.4433 or ERR2230165.contigs.RAST.CDS.1251) and ERR2230165.contigs.RAST.CDS.1966
   MetaNetX MNXR35617

Subsystem: Fatty acid oxidation